Ciclev10022371m.g targets (part 1 of 2)
Citrus clementina, PlantRegMap

Method: promoter scan with the factor's binding motif, no further support

Genes with the motif in their promoter (2195):
Ciclev10000007m.g, Ciclev10000015m.g, Ciclev10000022m.g, Ciclev10000028m.g, Ciclev10000033m.g, Ciclev10000047m.g, Ciclev10000069m.g, Ciclev10000080m.g, Ciclev10000085m.g, Ciclev10000100m.g, Ciclev10000134m.g, Ciclev10000155m.g, Ciclev10000167m.g, Ciclev10000168m.g, Ciclev10000175m.g, Ciclev10000205m.g, Ciclev10000220m.g, Ciclev10000228m.g, Ciclev10000230m.g, Ciclev10000233m.g, Ciclev10000241m.g, Ciclev10000263m.g, Ciclev10000268m.g, Ciclev10000276m.g, Ciclev10000312m.g,
Ciclev10000339m.g, Ciclev10000343m.g, Ciclev10000344m.g, Ciclev10000345m.g, Ciclev10000347m.g, Ciclev10000370m.g, Ciclev10000375m.g, Ciclev10000421m.g, Ciclev10000426m.g, Ciclev10000433m.g, Ciclev10000450m.g, Ciclev10000458m.g, Ciclev10000466m.g, Ciclev10000467m.g, Ciclev10000510m.g, Ciclev10000541m.g, Ciclev10000564m.g, Ciclev10000572m.g, Ciclev10000596m.g, Ciclev10000599m.g, Ciclev10000622m.g, Ciclev10000649m.g, Ciclev10000657m.g, Ciclev10000685m.g, Ciclev10000694m.g,
Ciclev10000709m.g, Ciclev10000725m.g, Ciclev10000748m.g, Ciclev10000758m.g, Ciclev10000781m.g, Ciclev10000789m.g, Ciclev10000799m.g, Ciclev10000809m.g, Ciclev10000813m.g, Ciclev10000821m.g, Ciclev10000828m.g, Ciclev10000835m.g, Ciclev10000839m.g, Ciclev10000855m.g, Ciclev10000861m.g, Ciclev10000889m.g, Ciclev10000921m.g, Ciclev10000927m.g, Ciclev10000940m.g, Ciclev10000997m.g, Ciclev10001037m.g, Ciclev10001042m.g, Ciclev10001046m.g, Ciclev10001058m.g, Ciclev10001075m.g,
Ciclev10001085m.g, Ciclev10001116m.g, Ciclev10001133m.g, Ciclev10001154m.g, Ciclev10001170m.g, Ciclev10001194m.g, Ciclev10001214m.g, Ciclev10001220m.g, Ciclev10001223m.g, Ciclev10001224m.g, Ciclev10001229m.g, Ciclev10001250m.g, Ciclev10001264m.g, Ciclev10001325m.g, Ciclev10001334m.g, Ciclev10001384m.g, Ciclev10001386m.g, Ciclev10001394m.g, Ciclev10001395m.g, Ciclev10001418m.g, Ciclev10001423m.g, Ciclev10001428m.g, Ciclev10001495m.g, Ciclev10001518m.g, Ciclev10001527m.g,
Ciclev10001546m.g, Ciclev10001558m.g, Ciclev10001620m.g, Ciclev10001630m.g, Ciclev10001647m.g, Ciclev10001661m.g, Ciclev10001687m.g, Ciclev10001756m.g, Ciclev10001767m.g, Ciclev10001773m.g, Ciclev10001779m.g, Ciclev10001816m.g, Ciclev10001818m.g, Ciclev10001859m.g, Ciclev10001886m.g, Ciclev10001939m.g, Ciclev10001979m.g, Ciclev10002009m.g, Ciclev10002021m.g, Ciclev10002024m.g, Ciclev10002029m.g, Ciclev10002036m.g, Ciclev10002042m.g, Ciclev10002050m.g, Ciclev10002089m.g,
Ciclev10002108m.g, Ciclev10002163m.g, Ciclev10002177m.g, Ciclev10002186m.g, Ciclev10002192m.g, Ciclev10002261m.g, Ciclev10002280m.g, Ciclev10002295m.g, Ciclev10002333m.g, Ciclev10002354m.g, Ciclev10002365m.g, Ciclev10002376m.g, Ciclev10002378m.g, Ciclev10002383m.g, Ciclev10002416m.g, Ciclev10002418m.g, Ciclev10002425m.g, Ciclev10002433m.g, Ciclev10002484m.g, Ciclev10002505m.g, Ciclev10002522m.g, Ciclev10002523m.g, Ciclev10002538m.g, Ciclev10002637m.g, Ciclev10002676m.g,
Ciclev10002698m.g, Ciclev10002699m.g, Ciclev10002705m.g, Ciclev10002722m.g, Ciclev10002739m.g, Ciclev10002747m.g, Ciclev10002795m.g, Ciclev10002801m.g, Ciclev10002813m.g, Ciclev10002830m.g, Ciclev10002849m.g, Ciclev10002854m.g, Ciclev10002874m.g, Ciclev10002879m.g, Ciclev10002890m.g, Ciclev10002895m.g, Ciclev10002910m.g, Ciclev10002916m.g, Ciclev10002938m.g, Ciclev10002943m.g, Ciclev10002949m.g, Ciclev10003030m.g, Ciclev10003042m.g, Ciclev10003052m.g, Ciclev10003055m.g,
Ciclev10003057m.g, Ciclev10003071m.g, Ciclev10003075m.g, Ciclev10003076m.g, Ciclev10003078m.g, Ciclev10003079m.g, Ciclev10003083m.g, Ciclev10003088m.g, Ciclev10003095m.g, Ciclev10003102m.g, Ciclev10003112m.g, Ciclev10003114m.g, Ciclev10003115m.g, Ciclev10003116m.g, Ciclev10003127m.g, Ciclev10003133m.g, Ciclev10003135m.g, Ciclev10003156m.g, Ciclev10003169m.g, Ciclev10003185m.g, Ciclev10003187m.g, Ciclev10003195m.g, Ciclev10003201m.g, Ciclev10003203m.g, Ciclev10003221m.g,
Ciclev10003230m.g, Ciclev10003233m.g, Ciclev10003237m.g, Ciclev10003243m.g, Ciclev10003251m.g, Ciclev10003259m.g, Ciclev10003275m.g, Ciclev10003297m.g, Ciclev10003310m.g, Ciclev10003313m.g, Ciclev10003317m.g, Ciclev10003339m.g, Ciclev10003341m.g, Ciclev10003346m.g, Ciclev10003357m.g, Ciclev10003361m.g, Ciclev10003372m.g, Ciclev10003379m.g, Ciclev10003404m.g, Ciclev10003406m.g, Ciclev10003415m.g, Ciclev10003429m.g, Ciclev10003446m.g, Ciclev10003449m.g, Ciclev10003495m.g,
Ciclev10003503m.g, Ciclev10003511m.g, Ciclev10003524m.g, Ciclev10003530m.g, Ciclev10003540m.g, Ciclev10003568m.g, Ciclev10003575m.g, Ciclev10003576m.g, Ciclev10003599m.g, Ciclev10003616m.g, Ciclev10003625m.g, Ciclev10003630m.g, Ciclev10003639m.g, Ciclev10003643m.g, Ciclev10003664m.g, Ciclev10003671m.g, Ciclev10003672m.g, Ciclev10003678m.g, Ciclev10003684m.g, Ciclev10003704m.g, Ciclev10003727m.g, Ciclev10003742m.g, Ciclev10003746m.g, Ciclev10003756m.g, Ciclev10003799m.g,
Ciclev10003823m.g, Ciclev10003827m.g, Ciclev10003840m.g, Ciclev10003846m.g, Ciclev10003868m.g, Ciclev10003892m.g, Ciclev10003904m.g, Ciclev10003913m.g, Ciclev10003955m.g, Ciclev10003968m.g, Ciclev10003971m.g, Ciclev10003981m.g, Ciclev10003985m.g, Ciclev10003988m.g, Ciclev10003996m.g, Ciclev10003997m.g, Ciclev10004007m.g, Ciclev10004011m.g, Ciclev10004034m.g, Ciclev10004041m.g, Ciclev10004064m.g, Ciclev10004081m.g, Ciclev10004105m.g, Ciclev10004106m.g, Ciclev10004117m.g,
Ciclev10004132m.g, Ciclev10004144m.g, Ciclev10004152m.g, Ciclev10004153m.g, Ciclev10004158m.g, Ciclev10004167m.g, Ciclev10004169m.g, Ciclev10004172m.g, Ciclev10004185m.g, Ciclev10004200m.g, Ciclev10004202m.g, Ciclev10004206m.g, Ciclev10004216m.g, Ciclev10004238m.g, Ciclev10004247m.g, Ciclev10004258m.g, Ciclev10004277m.g, Ciclev10004300m.g, Ciclev10004302m.g, Ciclev10004308m.g, Ciclev10004328m.g, Ciclev10004329m.g, Ciclev10004340m.g, Ciclev10004380m.g, Ciclev10004384m.g,
Ciclev10004387m.g, Ciclev10004399m.g, Ciclev10004414m.g, Ciclev10004430m.g, Ciclev10004433m.g, Ciclev10004499m.g, Ciclev10004535m.g, Ciclev10004544m.g, Ciclev10004570m.g, Ciclev10004575m.g, Ciclev10004585m.g, Ciclev10004590m.g, Ciclev10004591m.g, Ciclev10004596m.g, Ciclev10004603m.g, Ciclev10004604m.g, Ciclev10004616m.g, Ciclev10004618m.g, Ciclev10004620m.g, Ciclev10004623m.g, Ciclev10004629m.g, Ciclev10004630m.g, Ciclev10004633m.g, Ciclev10004634m.g, Ciclev10004641m.g,
Ciclev10004646m.g, Ciclev10004681m.g, Ciclev10004688m.g, Ciclev10004705m.g, Ciclev10004753m.g, Ciclev10004776m.g, Ciclev10004798m.g, Ciclev10004821m.g, Ciclev10004847m.g, Ciclev10004852m.g, Ciclev10004863m.g, Ciclev10004873m.g, Ciclev10004897m.g, Ciclev10004983m.g, Ciclev10004986m.g, Ciclev10004996m.g, Ciclev10005058m.g, Ciclev10005073m.g, Ciclev10005105m.g, Ciclev10005107m.g, Ciclev10005113m.g, Ciclev10005123m.g, Ciclev10005219m.g, Ciclev10005329m.g, Ciclev10005335m.g,
Ciclev10005336m.g, Ciclev10005444m.g, Ciclev10005468m.g, Ciclev10005483m.g, Ciclev10005508m.g, Ciclev10005540m.g, Ciclev10005553m.g, Ciclev10005568m.g, Ciclev10005574m.g, Ciclev10005578m.g, Ciclev10005692m.g, Ciclev10005697m.g, Ciclev10005726m.g, Ciclev10005766m.g, Ciclev10005817m.g, Ciclev10005818m.g, Ciclev10005849m.g, Ciclev10005858m.g, Ciclev10005859m.g, Ciclev10005879m.g, Ciclev10005894m.g, Ciclev10005922m.g, Ciclev10005935m.g, Ciclev10005941m.g, Ciclev10005943m.g,
Ciclev10005973m.g, Ciclev10005994m.g, Ciclev10006005m.g, Ciclev10006042m.g, Ciclev10006054m.g, Ciclev10006075m.g, Ciclev10006088m.g, Ciclev10006119m.g, Ciclev10006134m.g, Ciclev10006137m.g, Ciclev10006140m.g, Ciclev10006145m.g, Ciclev10006195m.g, Ciclev10006223m.g, Ciclev10006239m.g, Ciclev10006241m.g, Ciclev10006275m.g, Ciclev10006289m.g, Ciclev10006293m.g, Ciclev10006373m.g, Ciclev10006376m.g, Ciclev10006392m.g, Ciclev10006428m.g, Ciclev10006445m.g, Ciclev10006458m.g,
Ciclev10006478m.g, Ciclev10006480m.g, Ciclev10006483m.g, Ciclev10006484m.g, Ciclev10006513m.g, Ciclev10006521m.g, Ciclev10006522m.g, Ciclev10006524m.g, Ciclev10006525m.g, Ciclev10006542m.g, Ciclev10006545m.g, Ciclev10006554m.g, Ciclev10006577m.g, Ciclev10006582m.g, Ciclev10006590m.g, Ciclev10006593m.g, Ciclev10006594m.g, Ciclev10006603m.g, Ciclev10006620m.g, Ciclev10006621m.g, Ciclev10006631m.g, Ciclev10006641m.g, Ciclev10006642m.g, Ciclev10006648m.g, Ciclev10006652m.g,
Ciclev10006670m.g, Ciclev10006672m.g, Ciclev10006680m.g, Ciclev10006689m.g, Ciclev10006705m.g, Ciclev10006717m.g, Ciclev10006721m.g, Ciclev10006722m.g, Ciclev10006724m.g, Ciclev10006736m.g, Ciclev10006738m.g, Ciclev10006755m.g, Ciclev10006772m.g, Ciclev10006775m.g, Ciclev10006787m.g, Ciclev10006804m.g, Ciclev10006822m.g, Ciclev10006850m.g, Ciclev10006856m.g, Ciclev10006865m.g, Ciclev10006867m.g, Ciclev10006886m.g, Ciclev10006891m.g, Ciclev10006893m.g, Ciclev10006972m.g,
Ciclev10006973m.g, Ciclev10007017m.g, Ciclev10007023m.g, Ciclev10007030m.g, Ciclev10007092m.g, Ciclev10007123m.g, Ciclev10007132m.g, Ciclev10007133m.g, Ciclev10007134m.g, Ciclev10007154m.g, Ciclev10007155m.g, Ciclev10007157m.g, Ciclev10007173m.g, Ciclev10007184m.g, Ciclev10007186m.g, Ciclev10007196m.g, Ciclev10007223m.g, Ciclev10007255m.g, Ciclev10007261m.g, Ciclev10007268m.g, Ciclev10007295m.g, Ciclev10007308m.g, Ciclev10007312m.g, Ciclev10007334m.g, Ciclev10007340m.g,
Ciclev10007345m.g, Ciclev10007350m.g, Ciclev10007356m.g, Ciclev10007362m.g, Ciclev10007368m.g, Ciclev10007376m.g, Ciclev10007381m.g, Ciclev10007384m.g, Ciclev10007399m.g, Ciclev10007402m.g, Ciclev10007423m.g, Ciclev10007465m.g, Ciclev10007470m.g, Ciclev10007507m.g, Ciclev10007536m.g, Ciclev10007550m.g, Ciclev10007588m.g, Ciclev10007602m.g, Ciclev10007604m.g, Ciclev10007610m.g, Ciclev10007634m.g, Ciclev10007654m.g, Ciclev10007668m.g, Ciclev10007669m.g, Ciclev10007676m.g,
Ciclev10007689m.g, Ciclev10007691m.g, Ciclev10007699m.g, Ciclev10007725m.g, Ciclev10007731m.g, Ciclev10007734m.g, Ciclev10007747m.g, Ciclev10007752m.g, Ciclev10007788m.g, Ciclev10007810m.g, Ciclev10007818m.g, Ciclev10007843m.g, Ciclev10007850m.g, Ciclev10007864m.g, Ciclev10007873m.g, Ciclev10007883m.g, Ciclev10007884m.g, Ciclev10007892m.g, Ciclev10007893m.g, Ciclev10007906m.g, Ciclev10007910m.g, Ciclev10007916m.g, Ciclev10007950m.g, Ciclev10007989m.g, Ciclev10008000m.g,
Ciclev10008006m.g, Ciclev10008017m.g, Ciclev10008046m.g, Ciclev10008050m.g, Ciclev10008058m.g, Ciclev10008071m.g, Ciclev10008089m.g, Ciclev10008093m.g, Ciclev10008116m.g, Ciclev10008126m.g, Ciclev10008131m.g, Ciclev10008136m.g, Ciclev10008144m.g, Ciclev10008151m.g, Ciclev10008156m.g, Ciclev10008166m.g, Ciclev10008180m.g, Ciclev10008199m.g, Ciclev10008200m.g, Ciclev10008210m.g, Ciclev10008226m.g, Ciclev10008229m.g, Ciclev10008260m.g, Ciclev10008272m.g, Ciclev10008288m.g,
Ciclev10008365m.g, Ciclev10008411m.g, Ciclev10008429m.g, Ciclev10008494m.g, Ciclev10008537m.g, Ciclev10008544m.g, Ciclev10008557m.g, Ciclev10008568m.g, Ciclev10008581m.g, Ciclev10008619m.g, Ciclev10008646m.g, Ciclev10008710m.g, Ciclev10008745m.g, Ciclev10008750m.g, Ciclev10008763m.g, Ciclev10008790m.g, Ciclev10008808m.g, Ciclev10008825m.g, Ciclev10008836m.g, Ciclev10008862m.g, Ciclev10008868m.g, Ciclev10008870m.g, Ciclev10008878m.g, Ciclev10008880m.g, Ciclev10008900m.g,
Ciclev10008914m.g, Ciclev10008943m.g, Ciclev10008958m.g, Ciclev10009036m.g, Ciclev10009083m.g, Ciclev10009088m.g, Ciclev10009109m.g, Ciclev10009140m.g, Ciclev10009147m.g, Ciclev10009160m.g, Ciclev10009166m.g, Ciclev10009204m.g, Ciclev10009206m.g, Ciclev10009213m.g, Ciclev10009260m.g, Ciclev10009275m.g, Ciclev10009295m.g, Ciclev10009310m.g, Ciclev10009319m.g, Ciclev10009353m.g, Ciclev10009362m.g, Ciclev10009426m.g, Ciclev10009448m.g, Ciclev10009450m.g, Ciclev10009462m.g,
Ciclev10009500m.g, Ciclev10009507m.g, Ciclev10009524m.g, Ciclev10009541m.g, Ciclev10009550m.g, Ciclev10009608m.g, Ciclev10009622m.g, Ciclev10009629m.g, Ciclev10009635m.g, Ciclev10009655m.g, Ciclev10009680m.g, Ciclev10009697m.g, Ciclev10009717m.g, Ciclev10009728m.g, Ciclev10009733m.g, Ciclev10009740m.g, Ciclev10009813m.g, Ciclev10009827m.g, Ciclev10009863m.g, Ciclev10009899m.g, Ciclev10009914m.g, Ciclev10009955m.g, Ciclev10009970m.g, Ciclev10009985m.g, Ciclev10009986m.g,
Ciclev10010008m.g, Ciclev10010009m.g, Ciclev10010017m.g, Ciclev10010028m.g, Ciclev10010045m.g, Ciclev10010049m.g, Ciclev10010053m.g, Ciclev10010067m.g, Ciclev10010097m.g, Ciclev10010125m.g, Ciclev10010127m.g, Ciclev10010139m.g, Ciclev10010140m.g, Ciclev10010144m.g, Ciclev10010146m.g, Ciclev10010155m.g, Ciclev10010158m.g, Ciclev10010174m.g, Ciclev10010182m.g, Ciclev10010183m.g, Ciclev10010214m.g, Ciclev10010224m.g, Ciclev10010227m.g, Ciclev10010231m.g, Ciclev10010261m.g,
Ciclev10010266m.g, Ciclev10010289m.g, Ciclev10010291m.g, Ciclev10010308m.g, Ciclev10010323m.g, Ciclev10010332m.g, Ciclev10010352m.g, Ciclev10010359m.g, Ciclev10010382m.g, Ciclev10010387m.g, Ciclev10010391m.g, Ciclev10010412m.g, Ciclev10010438m.g, Ciclev10010444m.g, Ciclev10010445m.g, Ciclev10010451m.g, Ciclev10010452m.g, Ciclev10010455m.g, Ciclev10010459m.g, Ciclev10010469m.g, Ciclev10010493m.g, Ciclev10010519m.g, Ciclev10010522m.g, Ciclev10010525m.g, Ciclev10010542m.g,
Ciclev10010550m.g, Ciclev10010564m.g, Ciclev10010574m.g, Ciclev10010578m.g, Ciclev10010593m.g, Ciclev10010596m.g, Ciclev10010620m.g, Ciclev10010631m.g, Ciclev10010635m.g, Ciclev10010644m.g, Ciclev10010649m.g, Ciclev10010674m.g, Ciclev10010679m.g, Ciclev10010683m.g, Ciclev10010708m.g, Ciclev10010719m.g, Ciclev10010745m.g, Ciclev10010746m.g, Ciclev10010758m.g, Ciclev10010762m.g, Ciclev10010791m.g, Ciclev10010813m.g, Ciclev10010819m.g, Ciclev10010825m.g, Ciclev10010833m.g,
Ciclev10010834m.g, Ciclev10010845m.g, Ciclev10010914m.g, Ciclev10010916m.g, Ciclev10010918m.g, Ciclev10011020m.g, Ciclev10011040m.g, Ciclev10011055m.g, Ciclev10011061m.g, Ciclev10011066m.g, Ciclev10011088m.g, Ciclev10011148m.g, Ciclev10011153m.g, Ciclev10011177m.g, Ciclev10011190m.g, Ciclev10011207m.g, Ciclev10011217m.g, Ciclev10011233m.g, Ciclev10011241m.g, Ciclev10011251m.g, Ciclev10011269m.g, Ciclev10011273m.g, Ciclev10011285m.g, Ciclev10011287m.g, Ciclev10011292m.g,
Ciclev10011332m.g, Ciclev10011337m.g, Ciclev10011338m.g, Ciclev10011342m.g, Ciclev10011371m.g, Ciclev10011373m.g, Ciclev10011385m.g, Ciclev10011401m.g, Ciclev10011433m.g, Ciclev10011440m.g, Ciclev10011472m.g, Ciclev10011492m.g, Ciclev10011494m.g, Ciclev10011504m.g, Ciclev10011513m.g, Ciclev10011536m.g, Ciclev10011563m.g, Ciclev10011710m.g, Ciclev10011712m.g, Ciclev10011748m.g, Ciclev10011757m.g, Ciclev10011799m.g, Ciclev10011846m.g, Ciclev10011891m.g, Ciclev10011898m.g,
Ciclev10011903m.g, Ciclev10011934m.g, Ciclev10011937m.g, Ciclev10011988m.g, Ciclev10011993m.g, Ciclev10012043m.g, Ciclev10012086m.g, Ciclev10012089m.g, Ciclev10012142m.g, Ciclev10012148m.g, Ciclev10012160m.g, Ciclev10012222m.g, Ciclev10012237m.g, Ciclev10012242m.g, Ciclev10012247m.g, Ciclev10012259m.g, Ciclev10012260m.g, Ciclev10012274m.g, Ciclev10012293m.g, Ciclev10012313m.g, Ciclev10012320m.g, Ciclev10012322m.g, Ciclev10012388m.g, Ciclev10012400m.g, Ciclev10012448m.g,
Ciclev10012518m.g, Ciclev10012547m.g, Ciclev10012552m.g, Ciclev10012554m.g, Ciclev10012589m.g, Ciclev10012598m.g, Ciclev10012610m.g, Ciclev10012614m.g, Ciclev10012618m.g, Ciclev10012623m.g, Ciclev10012630m.g, Ciclev10012636m.g, Ciclev10012645m.g, Ciclev10012656m.g, Ciclev10012677m.g, Ciclev10012682m.g, Ciclev10012695m.g, Ciclev10012705m.g, Ciclev10012732m.g, Ciclev10012736m.g, Ciclev10012757m.g, Ciclev10012792m.g, Ciclev10012810m.g, Ciclev10012818m.g, Ciclev10012826m.g,
Ciclev10012835m.g, Ciclev10012845m.g, Ciclev10012852m.g, Ciclev10012897m.g, Ciclev10012920m.g, Ciclev10012971m.g, Ciclev10012995m.g, Ciclev10013015m.g, Ciclev10013107m.g, Ciclev10013108m.g, Ciclev10013118m.g, Ciclev10013130m.g, Ciclev10013138m.g, Ciclev10013142m.g, Ciclev10013193m.g, Ciclev10013194m.g, Ciclev10013195m.g, Ciclev10013228m.g, Ciclev10013256m.g, Ciclev10013270m.g, Ciclev10013277m.g, Ciclev10013288m.g, Ciclev10013296m.g, Ciclev10013300m.g, Ciclev10013314m.g,
Ciclev10013319m.g, Ciclev10013323m.g, Ciclev10013327m.g, Ciclev10013335m.g, Ciclev10013352m.g, Ciclev10013356m.g, Ciclev10013365m.g, Ciclev10013405m.g, Ciclev10013406m.g, Ciclev10013411m.g, Ciclev10013413m.g, Ciclev10013417m.g, Ciclev10013420m.g, Ciclev10013441m.g, Ciclev10013477m.g, Ciclev10013486m.g, Ciclev10013498m.g, Ciclev10013509m.g, Ciclev10013510m.g, Ciclev10013525m.g, Ciclev10013541m.g, Ciclev10013555m.g, Ciclev10013560m.g, Ciclev10013568m.g, Ciclev10013570m.g,
Ciclev10013576m.g, Ciclev10013601m.g, Ciclev10013605m.g, Ciclev10013617m.g, Ciclev10013619m.g, Ciclev10013628m.g, Ciclev10013649m.g, Ciclev10013653m.g, Ciclev10013656m.g, Ciclev10013687m.g, Ciclev10013697m.g, Ciclev10013720m.g, Ciclev10013726m.g, Ciclev10013736m.g, Ciclev10013740m.g, Ciclev10013746m.g, Ciclev10013747m.g, Ciclev10013756m.g, Ciclev10013758m.g, Ciclev10013780m.g, Ciclev10013785m.g, Ciclev10013795m.g, Ciclev10013807m.g, Ciclev10013808m.g, Ciclev10013826m.g,
Ciclev10013829m.g, Ciclev10013837m.g, Ciclev10013845m.g, Ciclev10013848m.g, Ciclev10013849m.g, Ciclev10013870m.g, Ciclev10013884m.g, Ciclev10013886m.g, Ciclev10013905m.g, Ciclev10013907m.g, Ciclev10013918m.g, Ciclev10013944m.g, Ciclev10013959m.g, Ciclev10013960m.g, Ciclev10013990m.g, Ciclev10013993m.g, Ciclev10014016m.g, Ciclev10014022m.g, Ciclev10014049m.g, Ciclev10014058m.g, Ciclev10014079m.g, Ciclev10014097m.g, Ciclev10014114m.g, Ciclev10014120m.g, Ciclev10014148m.g,
Ciclev10014153m.g, Ciclev10014171m.g, Ciclev10014172m.g, Ciclev10014203m.g, Ciclev10014206m.g, Ciclev10014213m.g, Ciclev10014215m.g, Ciclev10014224m.g, Ciclev10014232m.g, Ciclev10014251m.g, Ciclev10014264m.g, Ciclev10014268m.g, Ciclev10014282m.g, Ciclev10014287m.g, Ciclev10014330m.g, Ciclev10014363m.g, Ciclev10014385m.g, Ciclev10014393m.g, Ciclev10014399m.g, Ciclev10014435m.g, Ciclev10014437m.g, Ciclev10014450m.g, Ciclev10014476m.g, Ciclev10014507m.g, Ciclev10014529m.g,
Ciclev10014540m.g, Ciclev10014547m.g, Ciclev10014550m.g, Ciclev10014573m.g, Ciclev10014605m.g, Ciclev10014628m.g, Ciclev10014636m.g, Ciclev10014642m.g, Ciclev10014681m.g, Ciclev10014693m.g, Ciclev10014703m.g, Ciclev10014720m.g, Ciclev10014723m.g, Ciclev10014735m.g, Ciclev10014775m.g, Ciclev10014776m.g, Ciclev10014778m.g, Ciclev10014781m.g, Ciclev10014807m.g, Ciclev10014820m.g, Ciclev10014843m.g, Ciclev10014944m.g, Ciclev10014958m.g, Ciclev10014962m.g, Ciclev10014973m.g,
Ciclev10014997m.g, Ciclev10014999m.g, Ciclev10015005m.g, Ciclev10015023m.g, Ciclev10015031m.g, Ciclev10015071m.g, Ciclev10015088m.g, Ciclev10015105m.g, Ciclev10015117m.g, Ciclev10015130m.g, Ciclev10015132m.g, Ciclev10015160m.g, Ciclev10015165m.g, Ciclev10015184m.g, Ciclev10015213m.g, Ciclev10015263m.g, Ciclev10015265m.g, Ciclev10015269m.g, Ciclev10015323m.g, Ciclev10015324m.g, Ciclev10015353m.g, Ciclev10015356m.g, Ciclev10015398m.g, Ciclev10015455m.g, Ciclev10015465m.g,
Ciclev10015469m.g, Ciclev10015471m.g, Ciclev10015500m.g, Ciclev10015535m.g, Ciclev10015537m.g, Ciclev10015545m.g, Ciclev10015580m.g, Ciclev10015589m.g, Ciclev10015622m.g, Ciclev10015630m.g, Ciclev10015636m.g, Ciclev10015641m.g, Ciclev10015663m.g, Ciclev10015747m.g, Ciclev10015755m.g, Ciclev10015782m.g, Ciclev10015801m.g, Ciclev10015846m.g, Ciclev10015851m.g, Ciclev10015853m.g, Ciclev10015896m.g, Ciclev10015897m.g, Ciclev10015901m.g, Ciclev10016013m.g, Ciclev10016031m.g,
Ciclev10016073m.g, Ciclev10016078m.g, Ciclev10016094m.g, Ciclev10016095m.g, Ciclev10016111m.g, Ciclev10016124m.g, Ciclev10016126m.g, Ciclev10016172m.g, Ciclev10016177m.g, Ciclev10016191m.g, Ciclev10016219m.g, Ciclev10016247m.g, Ciclev10016270m.g, Ciclev10016274m.g, Ciclev10016281m.g, Ciclev10016286m.g, Ciclev10016302m.g, Ciclev10016311m.g, Ciclev10016358m.g, Ciclev10016378m.g, Ciclev10016385m.g, Ciclev10016450m.g, Ciclev10016453m.g, Ciclev10016463m.g, Ciclev10016491m.g,
Ciclev10016492m.g, Ciclev10016498m.g, Ciclev10016576m.g, Ciclev10016621m.g, Ciclev10016635m.g, Ciclev10016636m.g, Ciclev10016720m.g, Ciclev10016755m.g, Ciclev10016785m.g, Ciclev10016797m.g, Ciclev10016804m.g, Ciclev10016863m.g, Ciclev10016895m.g, Ciclev10016919m.g, Ciclev10016926m.g, Ciclev10016927m.g, Ciclev10017045m.g, Ciclev10017056m.g, Ciclev10017076m.g, Ciclev10017082m.g, Ciclev10017115m.g, Ciclev10017126m.g, Ciclev10017155m.g, Ciclev10017189m.g, Ciclev10017190m.g,
Ciclev10017196m.g, Ciclev10017221m.g, Ciclev10017243m.g, Ciclev10017245m.g, Ciclev10017246m.g, Ciclev10017252m.g, Ciclev10017262m.g, Ciclev10017273m.g, Ciclev10017320m.g, Ciclev10017325m.g, Ciclev10017334m.g, Ciclev10017368m.g, Ciclev10017400m.g, Ciclev10017406m.g, Ciclev10017418m.g, Ciclev10017430m.g, Ciclev10017437m.g, Ciclev10017441m.g, Ciclev10017446m.g, Ciclev10017453m.g, Ciclev10017455m.g, Ciclev10017466m.g, Ciclev10017470m.g, Ciclev10017475m.g, Ciclev10017493m.g,
Ciclev10017494m.g, Ciclev10017513m.g, Ciclev10017527m.g, Ciclev10017528m.g, Ciclev10017544m.g, Ciclev10017548m.g, Ciclev10017565m.g, Ciclev10017575m.g, Ciclev10017581m.g, Ciclev10017599m.g, Ciclev10017624m.g, Ciclev10017632m.g, Ciclev10017652m.g, Ciclev10017656m.g, Ciclev10017671m.g, Ciclev10017676m.g, Ciclev10017689m.g, Ciclev10017704m.g, Ciclev10017708m.g, Ciclev10017720m.g, Ciclev10017750m.g, Ciclev10017760m.g, Ciclev10017761m.g, Ciclev10017778m.g, Ciclev10017786m.g
